# Proteasome - Aciduliprofundum sp. MAR08-339
KEGG pathway acf03050
Organism: Aciduliprofundum sp. MAR08-339 (Prokaryotes > Archaea > Thermoplasmatota > Aciduliprofundum)
The steps and any description are KEGG's general ones. This genome's genes are matched to them by orthology.
Class: Genetic Information Processing > Folding, sorting and degradation

The proteasome is a protein-destroying apparatus involved in many essential cellular functions, such as regulation of cell cycle, cell differentiation, signal transduction pathways, antigen processing for appropriate immune responses, stress signaling, inflammatory responses, and apoptosis. It is capable of degrading a variety of cellular proteins in a rapid and timely fashion and most substrate proteins are modified by ubiquitin before their degradation by the proteasome. The proteasome is a large protein complex consisting of a proteolytic core called the 20S particle and ancillary factors that regulate its activity in various ways. The most common form is the 26S proteasome containing one 20S core particle and two 19S regulatory particles that enable the proteasome to degrade ubiquitinated proteins by an ATP-dependent mechanism. Another form is the immunoproteasome containing two 11S regulatory particles, PA28 alpha and PA28 beta, which are induced by interferon gamma under the conditions of intensified immune response. Other regulatory particles include PA28 gamma and PA200. Although PA28 gamma also belongs to a family of activators of the 20S proteasome, it is localized within the nucleus and forms a homoheptamer. PA28 gamma has been implicated in the regulation of cell cycle progression and apoptosis. PA200 has been identified as a large nuclear protein that stimulates proteasomal hydrolysis of peptides.

## Genes
* AciM339_1196: 26S proteasome subunit P45 family [K03420]
* AciM339_0865: proteasome endopeptidase complex, archaeal, alpha subunit [K03432; EC 3.4.25.1]
* AciM339_0925: proteasome endopeptidase complex, archaeal, beta subunit [K03433; EC 3.4.25.1]
